Tetrahydrofolate interconversion in Desulfobaculum xiamenense

Class: One-carbon metabolism. Proteins placed by automatic annotation (unreviewed entries).

Member: glycine hydroxymethyltransferase (EC 2.1.2.1). Genes: glyA (GGQ74_002021, A0A846QJD9), glyA (GGQ74_002684, A0A846QPT0)
  (6R)-5,10-methylene-5,6,7,8-tetrahydrofolate + glycine + H2O = (6S)-5,6,7,8-tetrahydrofolate + L-serine [RHEA:15481]
Member: methylenetetrahydrofolate reductase (NADH) (EC 1.5.1.54); methylenetetrahydrofolate reductase [NAD(P)H] (EC 1.5.1.20). Genes: GGQ74_000959 (A0A846QRM4)
  (6S)-5-methyl-5,6,7,8-tetrahydrofolate + NAD(+) = (6R)-5,10-methylene-5,6,7,8-tetrahydrofolate + NADH + H(+) [RHEA:19821]
Member: methenyltetrahydrofolate cyclohydrolase (EC 3.5.4.9); methylenetetrahydrofolate dehydrogenase (NADP(+)) (EC 1.5.1.5). Genes: folD (GGQ74_002266, A0A846QQG4)
  (6R)-5,10-methenyltetrahydrofolate + H2O = (6R)-10-formyltetrahydrofolate + H(+) [RHEA:23700]
  (6R)-5,10-methylene-5,6,7,8-tetrahydrofolate + NADP(+) = (6R)-5,10-methenyltetrahydrofolate + NADPH [RHEA:22812]
Other members. Genes: GGQ74_001021 (A0A846QGM0)
